A KEGG organism pathway
Organism: Minisyncoccus archaeiphilus (Prokaryotes > Bacteria > Bacteria incertae sedis > Minisyncoccus)
Derived from the reference map by orthology, which does not show that the pathway is active here.
Only part of this genome's gene assignments is listed here.

## Reactions
  alpha-D-Galactose 1-phosphate + UDP-glucose <=> UDP-alpha-D-galactose + D-Glucose 1-phosphate. UDP-glucose + alpha-D-Galactose 1-phosphate <=> D-Glucose 1-phosphate + UDP-alpha-D-galactose (R00955, EC 2.7.7.12). Catalysed by UDPglucose--hexose-1-phosphate uridylyltransferase: galT (MNSC_06210).
  D-Glucose 1-phosphate <=> UDP-glucose. UTP + D-Glucose 1-phosphate <=> Diphosphate + UDP-glucose (R00289, EC 2.7.7.9). Catalysed by UTP--glucose-1-phosphate uridylyltransferase: galU (MNSC_12470).

Name of this pathway: Galactose metabolism - Minisyncoccus archaeiphilus
KEGG pathway marw00052
Class: Metabolism > Carbohydrate metabolism
